N(7)-methylguanine-tRNA biosynthesis in Actinomyces howellii

Class: tRNA modification. Proteins placed by automatic annotation (unreviewed entries).

Member: tRNA (guanine(46)-N(7))-methyltransferase (EC 2.1.1.33). Genes: trmB (NCTC11636_00184, A0A3S4T888)
  guanosine(46) in tRNA + S-adenosyl-L-methionine = N(7)-methylguanosine(46) in tRNA + S-adenosyl-L-homocysteine [RHEA:42708]
